Organism: Xanthobacter versatilis. Proteins placed by automatic annotation (unreviewed entries).

Sub-pathway: L-serine from 3-phospho-D-glycerate
Step 1 of 3: phosphoglycerate dehydrogenase (EC 1.1.1.95); 2-oxoglutarate reductase (EC 1.1.1.399). Genes: Xaut_1202 (A7IEK8), Xaut_3822 (A7IM03)
  (2R)-3-phosphoglycerate + NAD(+) = 3-phosphooxypyruvate + NADH + H(+) [RHEA:12641]
  (R)-2-hydroxyglutarate + NAD(+) = 2-oxoglutarate + NADH + H(+) [RHEA:49612]
Step 2 of 3: phosphoserine transaminase (EC 2.6.1.52). Genes: Xaut_1203 (A7IEK9)
  O-phospho-L-serine + 2-oxoglutarate = 3-phosphooxypyruvate + L-glutamate [RHEA:14329]
  4-(phosphooxy)-L-threonine + 2-oxoglutarate = (R)-3-hydroxy-2-oxo-4-phosphooxybutanoate + L-glutamate [RHEA:16573]
Step 3 of 3: phosphoserine phosphatase (EC 3.1.3.3). Genes: Xaut_1660 (A7IFW2)
  O-phospho-D-serine + H2O = D-serine + phosphate [RHEA:24873]
  O-phospho-L-serine + H2O = L-serine + phosphate [RHEA:21208]

Pathway: L-serine biosynthesis (amino-acid biosynthesis) in Xanthobacter versatilis.
